Organism: Candidatus Wolbachia massiliensis. Proteins placed by automatic annotation (unreviewed entries).

Sub-pathway: phosphatidylethanolamine from CDP-diacylglycerol
Step 2 of 2: phosphatidylserine decarboxylase (EC 4.1.1.65). Genes: psd (ID128_03900, A0A7L7YQB8)
  a 1,2-diacyl-sn-glycero-3-phospho-L-serine + H(+) = a 1,2-diacyl-sn-glycero-3-phosphoethanolamine + CO2 [RHEA:20828]

Pathway: phosphatidylethanolamine biosynthesis (phospholipid metabolism) in Candidatus Wolbachia massiliensis.
